One subsystem of phaeogem Undaria pinnatifida, a genome-scale metabolic model of Undaria pinnatifida: 6 reactions and 19 genes.

1. 2-oxoglutarate dehydrogenase complex
   2-oxoglutarate + coenzyme A + NAD+ → succinyl-CoA + CO2 + NADH  (cytosol)
   Genes: UNPIN0117CG0170

2. Succinate:CoA ligase (ADP-forming)
   succinate + coenzyme A + ATP ⇌ succinyl-CoA + ADP + phosphate  (cytosol)
   Genes: UNPIN0804CG0020

3. L-Aspartate:2-oxoglutarate aminotransferase
   L-aspartate + 2-oxoglutarate ⇌ oxaloacetate + L-glutamate  (cytosol)
   Genes: (UNPIN0105CG0060) or (UNPIN0046CG0300) or (UNPIN0071CG0270) or (UNPIN0612CG0050)

4. (S)-malate:NAD+ oxidoreductase
   (S)-malate + NAD+ ⇌ oxaloacetate + NADH + H+  (cytosol)
   Genes: (UNPIN0032CG0130) or (UNPIN0111CG0020) or (UNPIN0175CG0090) or (UNPIN0136CG0270) or (UNPIN0350CG0120) or (UNPIN0350CG0120 and UNPIN0111CG0020)

5. (S)-Malate hydro-lyase
   (S)-malate ⇌ fumarate + H2O  (cytosol)
   Genes: (UNPIN0046CG0330) or (UNPIN0104CG0160) or (UNPIN0567CG0080)

6. succinate dehydrogenase (ubiquinone)
   an electron-transfer quinone + succinate ⇌ an electron-transfer quinol + fumarate  (cytosol)
   Genes: (UNPIN0342CG0130) or (UNPIN1077CG0020) or (UNPIN0490CG0030) or (UNPIN0068CG0360) or (UNPIN0065CG0080)

Genes: UNPIN0117CG0170, UNPIN0105CG0060, UNPIN0046CG0300, UNPIN0071CG0270, UNPIN0612CG0050, UNPIN0046CG0330, UNPIN0104CG0160, UNPIN0567CG0080, UNPIN0032CG0130, UNPIN0111CG0020, UNPIN0175CG0090, UNPIN0136CG0270, UNPIN0350CG0120, UNPIN0342CG0130, UNPIN1077CG0020, UNPIN0490CG0030, UNPIN0068CG0360, UNPIN0065CG0080, UNPIN0804CG0020

Subsystem: TCA cycle VIII (Chlamydia)